Glutathione biosynthesis in Candida viswanathii

Class: Sulfur metabolism. Proteins placed by automatic annotation (unreviewed entries).

Sub-pathway: glutathione from L-cysteine and L-glutamate
Step 1 of 2: glutamate--cysteine ligase (EC 6.3.2.2). Genes: GCS1_1 (Cantr_05767, A0A367XR28)
  L-cysteine + L-glutamate + ATP = gamma-L-glutamyl-L-cysteine + ADP + phosphate + H(+) [RHEA:13285]
Step 2 of 2: glutathione synthase (EC 6.3.2.3). Genes: GSH2_1 (Cantr_10207, A0A367YEP6), GSH2_0 (Cantr_02027, A0A367YMX1)
  gamma-L-glutamyl-L-cysteine + glycine + ATP = glutathione + ADP + phosphate + H(+) [RHEA:13557]
